DTDP-L-rhamnose biosynthesis in Brucella neotomae 5K33

Class: Carbohydrate biosynthesis. Proteins placed by automatic annotation (unreviewed entries).

Member: dTDP-4-dehydrorhamnose 3,5-epimerase (EC 5.1.3.13). Genes: BANG_02518 (A0A7U8K682)
  dTDP-4-dehydro-6-deoxy-alpha-D-glucose = dTDP-4-dehydro-beta-L-rhamnose [RHEA:16969]
